TRNA-queuosine biosynthesis in Cyanobacterium stanieri PCC 7202

Class: tRNA modification. Proteins placed by automatic annotation (unreviewed entries).

Member: preQ1 synthase (EC 1.7.1.13). Genes: queF (Cyast_2853, K9YRR8)
  7-aminomethyl-7-carbaguanine + 2 NADP(+) = 7-cyano-7-carbaguanine + 2 NADPH + 3 H(+) [RHEA:13409]
Member: tRNA-guanosine(34) preQ1 transglycosylase (EC 2.4.2.29). Genes: tgt (Cyast_1042, K9YJ84)
  7-aminomethyl-7-carbaguanine + guanosine(34) in tRNA = 7-aminomethyl-7-carbaguanosine(34) in tRNA + guanine [RHEA:24104]
Member: S-adenosylmethionine:tRNA ribosyltransferase-isomerase (EC 2.4.99.17). Genes: queA (Cyast_2349, K9YPA7)
  7-aminomethyl-7-carbaguanosine(34) in tRNA + S-adenosyl-L-methionine = epoxyqueuosine(34) in tRNA + adenine + L-methionine + 2 H(+) [RHEA:32155]
Member: epoxyqueuosine reductase (EC 1.17.99.6). Genes: queG (Cyast_2562, K9YQ25)
  epoxyqueuosine(34) in tRNA + AH2 = queuosine(34) in tRNA + A + H2O [RHEA:32159]
